Organism: Apophysomyces ossiformis. Proteins placed by automatic annotation (unreviewed entries).

Sub-pathway: phosphatidylglycerol from CDP-diacylglycerol
Step 1 of 2: CDP-diacylglycerol--glycerol-3-phosphate 1-phosphatidyltransferase (EC 2.7.8.5). Genes: PGS1 (EC973_002121, A0A8H7BN10)
  a CDP-1,2-diacyl-sn-glycerol + sn-glycerol 3-phosphate = a 1,2-diacyl-sn-glycero-3-phospho-(1'-sn-glycero-3'-phosphate) + CMP + H(+) [RHEA:12593]

Pathway: phosphatidylglycerol biosynthesis (phospholipid metabolism) in Apophysomyces ossiformis.
